Polyketide sugar unit biosynthesis in unclassified Prevotellaceae (metagenomic species pangenome msp_0920)
Subsystem of Gut microbiome atlas model msp_0920, a genome-scale metabolic model of unclassified Prevotellaceae (metagenomic species pangenome msp_0920). It holds 3 reactions.
The model file names no subsystems; reactions are grouped by the subsystem or pathway that their identifiers have in BiGG, VMH, KEGG or MetaCyc, so a group may be only a fragment of its pathway.

1. rxn04285, EC 2.6.1.89
   2-Oxoglutarate + dTDP-3-amino-3,6-dideoxy-D-glucose => L-Glutamate + dTDP-3-oxo-6-deoxy-D-glucose  (cytosol)

2. rxn04288, EC 2.6.1.-
   2-Oxoglutarate + dTDP-3-amino-3,4,6-trideoxy-D-glucose => L-Glutamate + dTDP-3-oxo-4,6-dideoxy-D-glucose  (cytosol)

3. dTDP-4-oxo-2,6-dideoxy-D-glucose:NADP+ 3-oxidoreductase (rxn14275), EC 1.1.1.-
   NADPH + H+ + dTDP-3,4-dioxo-2,6-dideoxy-D-glucose <=> NADP + dTDP-4-oxo-2,6-dideoxy-D-glucose  (cytosol)